Organism: Aquilegia oxysepala
Source: MapMan bin assignment (PLAZA 5.0)

Genes assigned to this bin (4):
Aqoxy1G00523, Aqoxy5G01732, Aqoxy2G03743, Aqoxy5G00153

MapMan bin: Chromatin organisation > post-translational histone modification > histone lysine methylation > class-V histone methyltransferase (Suvar)
Identifier: 12.3.3.6
Parent bin: Chromatin organisation > post-translational histone modification > histone lysine methylation
